# Biosynthesis of various antibiotics - Bordetella pseudohinzii
KEGG pathway bpdz00998
Organism: Bordetella pseudohinzii (Prokaryotes > Bacteria > Betaproteobacteria > Bordetella)
Genes are placed on KEGG's reference pathway by orthology. The organism may not use every step.
Class: Metabolism > Biosynthesis of other secondary metabolites

[Reactions]
- Anthraniloyl-CoA => 2-Methylquinolin-4-ol. Anthraniloyl-CoA + 2 Malonyl-CoA <=> 2-Methylquinolin-4-ol + 3 CO2 + 3 CoA (R12049, EC 2.3.1.-). Catalysed by acyl carrier protein: BBN53_05955.
- Phosphoenolpyruvate <=> 3-Phosphonopyruvate (R00661, EC 5.4.2.9). Catalysed by phosphoenolpyruvate phosphomutase: BBN53_11400.
